One subsystem of EMBL GEMs Oceanobacillus sojae SK 2, a genome-scale metabolic model of Oceanobacillus sojae SK 2: 5 reactions and 4 genes.
The model file names no subsystems; reactions are grouped by the subsystem or pathway that their identifiers have in BiGG, VMH, KEGG or MetaCyc, so a group may be only a fragment of its pathway.

reaction | equation | compartment | EC | gene rule | PMID
DCMP deaminase | DCMP + H+ + H2O <-> DUMP + Ammonium | cytosol | 3.5.4.12 | WP_077601256.1 | -
DCTP deaminase | CTP + H+ + H2O -> Ammonium + UTP | cytosol | 3.5.4.13 | WP_077603958.1 | -
Pyrimidine-nucleoside phosphorylase (cytosine) | Cytosine + Alpha-D-Ribose 1-phosphate -> Cytidine + Phosphate | cytosol | 2.4.2.2 | WP_077603085.1 | -
ITP:cytidine 5'-phosphotransferase | Cytidine + ITP -> CMP + H+ + IDP | cytosol | 2.7.1.48 | WP_077603123.1 | -
Uridine kinase (ITP:Uridine) | ITP + Uridine -> H+ + IDP + UMP | cytosol | 2.7.1.48 | WP_077603123.1 | -

Subsystem: Pyrimidine metabolism